Ergothioneine biosynthesis in Lipingzhangella halophila

Class: Amino-acid biosynthesis. Proteins placed by automatic annotation (unreviewed entries).

Member: glutamate--cysteine ligase (EC 6.3.2.2). Genes: egtA (F4561_001045, A0A7W7W216)
  L-cysteine + L-glutamate + ATP = gamma-L-glutamyl-L-cysteine + ADP + phosphate + H(+) [RHEA:13285]
Member: L-histidine N(alpha)-methyltransferase (EC 2.1.1.44). Genes: egtD (F4561_001048, A0A7W7RDZ3)
  L-histidine + 3 S-adenosyl-L-methionine = hercynine + 3 S-adenosyl-L-homocysteine + 3 H(+) [RHEA:38471]
Member: gamma-glutamyl hercynylcysteine S-oxide synthase (EC 1.14.99.50). Genes: egtB (F4561_001046, A0A7W7W136)
  gamma-L-glutamyl-L-cysteine + hercynine + O2 = gamma-L-glutamyl-hercynylcysteine S-oxide + H2O [RHEA:42672]
Member: gamma-glutamyl hercynylcysteine S-oxide hydrolase (EC 3.5.1.118). Genes: egtC (F4561_001047, A0A7W7RDZ1)
  gamma-L-glutamyl-hercynylcysteine S-oxide + H2O = S-(hercyn-2-yl)-L-cysteine S-oxide + L-glutamate [RHEA:42684]
